Organism: Micromonospora marina. Proteins placed by automatic annotation (unreviewed entries).

Sub-pathway: selenocysteinyl-tRNA(Sec) from L-seryl-tRNA(Sec) (bacterial route)
Step 1 of 1: L-seryl-tRNA(Sec) selenium transferase (EC 2.9.1.1). Genes: selA (GA0070215_104228, A0A1C4W4J2)
  L-seryl-tRNA(Sec) + selenophosphate + H(+) = L-selenocysteinyl-tRNA(Sec) + phosphate [RHEA:22728]

Pathway: selenocysteinyl-tRNA(Sec) biosynthesis (aminoacyl-trna biosynthesis) in Micromonospora marina.
